Pathway: Biosynthesis of various siderophores - Enterobacter adelaidei
KEGG pathway eax00975
Organism: Enterobacter adelaidei (Prokaryotes > Bacteria > Enterobacteria > Enterobacter)
The steps and any description are KEGG's general ones. This genome's genes are matched to them by orthology.
Only part of this genome's gene assignments is listed here.
Class: Metabolism > Biosynthesis of other secondary metabolites

[Aerobactin biosynthesis, lysine => aerobactin (module M00918, complete in this genome)]
1) L-Lysine => N6-Hydroxy-L-lysine. L-Lysine + Oxygen + NADPH + H+ <=> N6-Hydroxy-L-lysine + NADP+ + H2O (R00448, EC 1.14.13.59). Catalysed by lysine N6-hydroxylase: AAHF05_13905.
2) N6-Hydroxy-L-lysine => N6-Acetyl-N6-hydroxy-L-lysine. Acetyl-CoA + N6-Hydroxy-L-lysine <=> CoA + N6-Acetyl-N6-hydroxy-L-lysine (R03168, EC 2.3.1.102). Catalysed by acetyl CoA:N6-hydroxylysine acetyl transferase: AAHF05_13895.
3) N6-Acetyl-N6-hydroxy-L-lysine + Citrate => N2-Citryl-N6-acetyl-N6-hydroxy-L-lysine. Citrate + N6-Acetyl-N6-hydroxy-L-lysine + ATP <=> N2-Citryl-N6-acetyl-N6-hydroxy-L-lysine + AMP + Diphosphate (R10090, EC 6.3.2.38). Catalysed by N2-citryl-N6-acetyl-N6-hydroxylysine synthase: AAHF05_13890.
4) N2-Citryl-N6-acetyl-N6-hydroxy-L-lysine => Aerobactin. N2-Citryl-N6-acetyl-N6-hydroxy-L-lysine + N6-Acetyl-N6-hydroxy-L-lysine + ATP <=> Aerobactin + AMP + Diphosphate (R10091, EC 6.3.2.39). Catalysed by aerobactin synthase: iucC (AAHF05_13900).

[Further reactions]
- Links L-Aspartate 4-semialdehyde and L-2,4-Diaminobutanoate. L-Glutamate + L-Aspartate 4-semialdehyde <=> 2-Oxoglutarate + L-2,4-Diaminobutanoate (R06977, EC 2.6.1.76). Catalysed by diaminobutyrate-2-oxoglutarate transaminase: AAHF05_14730.
- Links L-2,4-Diaminobutanoate and 1,3-Diaminopropane. L-2,4-Diaminobutanoate <=> 1,3-Diaminopropane + CO2 (R07650, EC 4.1.1.86). Catalysed by L-2,4-diaminobutyrate decarboxylase: AAHF05_14735.

[Modules complete in this genome]
- Aerobactin biosynthesis, lysine => aerobactin (M00918)
